A KEGG organism pathway
Organism: Thiomicrolovo sulfuroxydans (Prokaryotes > Bacteria > Campylobacterota > Thiomicrolovo)
The steps and any description are KEGG's general ones. This genome's genes are matched to them by orthology.
Only part of this genome's gene assignments is listed here.

Reaction sequence 1
1. L-Glutamate => L-Glutamyl-tRNA(Glu). tRNA(Glu) + L-Glutamate + ATP <=> L-Glutamyl-tRNA(Glu) + Diphosphate + AMP (R05578, EC 6.1.1.17). Catalysed by glutamyl-tRNA synthetase: gltX (LOH54_06655), gltX (LOH54_12370).
2. L-Glutamyl-tRNA(Glu) => (S)-4-Amino-5-oxopentanoate. L-Glutamyl-tRNA(Glu) + NADPH + H+ <=> (S)-4-Amino-5-oxopentanoate + tRNA(Glu) + NADP+ (R04109, EC 1.2.1.70). Catalysed by glutamyl-tRNA reductase: hemA (LOH54_04770).
3. (S)-4-Amino-5-oxopentanoate => 5-Aminolevulinate. 5-Aminolevulinate <=> (S)-4-Amino-5-oxopentanoate (R02272, EC 5.4.3.8). Catalysed by glutamate-1-semialdehyde 2,1-aminomutase: hemL (LOH54_06375).
4. 5-Aminolevulinate => Porphobilinogen. 2 5-Aminolevulinate <=> Porphobilinogen + 2 H2O (R00036, EC 4.2.1.24). Catalysed by porphobilinogen synthase: hemB (LOH54_03215).
5. Porphobilinogen => Hydroxymethylbilane. 4 Porphobilinogen + H2O <=> Hydroxymethylbilane + 4 Ammonia (R00084, EC 2.5.1.61). Catalysed by hydroxymethylbilane synthase: hemC (LOH54_04790).
6. Hydroxymethylbilane => Uroporphyrinogen III. Hydroxymethylbilane <=> Uroporphyrinogen III + H2O (R03165, EC 4.2.1.75). Catalysed by uroporphyrinogen-III synthase: LOH54_01380.
7. Uroporphyrinogen III => Coproporphyrinogen III. Uroporphyrinogen III <=> Coproporphyrinogen III + 4 CO2 (R03197, EC 4.1.1.37). Catalysed by uroporphyrinogen decarboxylase: hemE (LOH54_11155).
8. Coproporphyrinogen III => Protoporphyrinogen IX. Coproporphyrinogen III + Oxygen <=> Protoporphyrinogen IX + 2 CO2 + 2 H2O (R03220, EC 1.3.3.3). Catalysed by coproporphyrinogen III oxidase: LOH54_07165. Alternatively: Coproporphyrinogen III + 2 S-Adenosyl-L-methionine <=> Protoporphyrinogen IX + 2 CO2 + 2 L-Methionine + 2 5'-Deoxyadenosine (R06895, EC 1.3.98.3). Catalysed by oxygen-independent coproporphyrinogen III oxidase: hemN (LOH54_10070).
9. Protoporphyrinogen IX => Protoporphyrin. Protoporphyrinogen IX + 3 Acceptor <=> Protoporphyrin + 3 Reduced acceptor (R12605, EC 1.3.99.-). Catalysed by protoporphyrinogen IX oxidase: hemJ (LOH54_03260).
10. Protoporphyrin => Heme. Protoporphyrin + Fe2+ <=> Heme + 2 H+ (R00310, EC 4.98.1.1). Catalysed by protoporphyrin/coproporphyrin ferrochelatase: hemH (LOH54_06815).

Reaction sequence 2
1. L-Glutamyl-tRNA(Glu) => (S)-4-Amino-5-oxopentanoate. Reaction R04109 (hemA), as in step 2 of reaction sequence 1.
2. (S)-4-Amino-5-oxopentanoate => 5-Aminolevulinate. Reaction R02272 (hemL), as in step 3 of reaction sequence 1.
3. 5-Aminolevulinate => Porphobilinogen. Reaction R00036 (hemB), as in step 4 of reaction sequence 1.
4. Porphobilinogen => Hydroxymethylbilane. Reaction R00084 (hemC), as in step 5 of reaction sequence 1.
5. Hydroxymethylbilane => Uroporphyrinogen III. Reaction R03165 (LOH54_01380), as in step 6 of reaction sequence 1.
6. Uroporphyrinogen III => Precorrin 2. 2 S-Adenosyl-L-methionine + Uroporphyrinogen III <=> 2 S-Adenosyl-L-homocysteine + Precorrin 2 (R03194, EC 2.1.1.107). Catalysed by uroporphyrin-III C-methyltransferase / precorrin-2 dehydrogenase / sirohydrochlorin ferrochelatase: cobA (LOH54_03710), cobA (LOH54_12735).
7. Precorrin 2 => Sirohydrochlorin. Precorrin 2 + NAD+ <=> Sirohydrochlorin + NADH + H+ (R03947, EC 1.3.1.76). Catalysed by uroporphyrin-III C-methyltransferase / precorrin-2 dehydrogenase / sirohydrochlorin ferrochelatase: cobA.
8. Sirohydrochlorin => Siroheme. Siroheme + 2 H+ <=> Fe2+ + Sirohydrochlorin (R02864, EC 4.99.1.4). Catalysed by uroporphyrin-III C-methyltransferase / precorrin-2 dehydrogenase / sirohydrochlorin ferrochelatase: cobA.

Further reactions
- Coproporphyrin III => Fe-coproporphyrin III. Fe-coproporphyrin III + 2 H+ <=> Coproporphyrin III + Fe2+ (R11329, EC 4.99.1.9). Catalysed by protoporphyrin/coproporphyrin ferrochelatase: hemH.
- Uroporphyrinogen I => Coproporphyrinogen I. Uroporphyrinogen I <=> Coproporphyrinogen I + 4 CO2 (R04972, EC 4.1.1.37). Catalysed by uroporphyrinogen decarboxylase: hemE.
- Fe2+ => Fe3+. Oxygen + 4 Fe2+ + 4 H+ <=> 4 Fe3+ + 2 H2O (R00078, EC 1.16.3.1). Catalysed by bacterioferritin: LOH54_01600, LOH54_05075.
- Heme => Heme O. Heme + H2O + trans,trans-Farnesyl diphosphate <=> Heme O + Diphosphate (R07411, EC 2.5.1.141). Catalysed by heme o synthase: LOH54_01805.
- Heme => Biliverdin-IX-delta + Fe2+. Heme + 3 Reduced acceptor + 3 Oxygen <=> Biliverdin-IX-delta + CO + Fe2+ + 3 Acceptor + 3 H2O (R11816, EC 1.14.99.58). Catalysed by heme oxygenase (biliverdin-IX-beta and delta-forming): LOH54_06880.
- Heme => Biliverdin-IX-beta + Fe2+. Heme + 3 Reduced acceptor + 3 Oxygen <=> Biliverdin-IX-beta + CO + Fe2+ + 3 Acceptor + 3 H2O (R11817, EC 1.14.99.58). Catalysed by heme oxygenase (biliverdin-IX-beta and delta-forming): LOH54_06880.

The pathway described above: Porphyrin metabolism - Thiomicrolovo sulfuroxydans
KEGG pathway tsul00860
Class: Metabolism > Metabolism of cofactors and vitamins

Modules complete in this genome
- Heme biosynthesis, plants and bacteria, glutamate => heme (M00121)
- Siroheme biosynthesis, glutamyl-tRNA => siroheme (M00846)
